FAD biosynthesis in Pseudomonas eucalypticola

Class: Cofactor biosynthesis. Proteins placed by automatic annotation (unreviewed entries).

Sub-pathway: FAD from FMN
Step 1 of 1: FAD synthase (EC 2.7.7.2); riboflavin kinase (EC 2.7.1.26). Genes: ribF (HWQ56_24795, A0A7D5D9F7)
  FMN + ATP + H(+) = FAD + diphosphate [RHEA:17237]
  riboflavin + ATP = FMN + ADP + H(+) [RHEA:14357]
